Protein glycosylation in Fusarium ambrosium

Class: Protein modification. Proteins placed by automatic annotation (unreviewed entries).

Member: UDP-N-acetylglucosamine--dolichyl-phosphate N-acetylglucosaminephosphotransferase (EC 2.7.8.15). Genes: CDV31_007883 (A0A428U427)
  a di-trans,poly-cis-dolichyl phosphate + UDP-N-acetyl-alpha-D-glucosamine = an N-acetyl-alpha-D-glucosaminyl-diphospho-di-trans,poly-cis-dolichol + UMP [RHEA:13289]
Member: dolichyldiphosphatase (EC 3.6.1.43). Genes: CDV31_009102 (A0A428TWQ0)
  a di-trans,poly-cis-dolichyl diphosphate + H2O = a di-trans,poly-cis-dolichyl phosphate + phosphate + H(+) [RHEA:14385]
Member: dolichyl-phosphate-mannose--protein mannosyltransferase (EC 2.4.1.109). Genes: CDV31_009363 (A0A428TVA5), CDV31_006080 (A0A428UFB2)
  a di-trans,poly-cis-dolichyl beta-D-mannosyl phosphate + L-seryl-[protein] = 3-O-(alpha-D-mannosyl)-L-seryl-[protein] + a di-trans,poly-cis-dolichyl phosphate + H(+) [RHEA:17377]
  a di-trans,poly-cis-dolichyl beta-D-mannosyl phosphate + L-threonyl-[protein] = 3-O-(alpha-D-mannosyl)-L-threonyl-[protein] + a di-trans,poly-cis-dolichyl phosphate + H(+) [RHEA:53396]
Member: dolichyl-phosphate beta-D-mannosyltransferase (EC 2.4.1.83). Genes: CDV31_004137 (A0A428US18)
  a di-trans,poly-cis-dolichyl phosphate + GDP-alpha-D-mannose = a di-trans,poly-cis-dolichyl beta-D-mannosyl phosphate + GDP [RHEA:21184]
Member: dolichyl-diphosphooligosaccharide--protein glycotransferase (EC 2.4.99.18). Genes: CDV31_014716 (A0A428SUQ4)
  a di-trans,poly-cis-dolichyl diphosphooligosaccharide + L-asparaginyl-[protein] = N(4)-(oligosaccharide-(1->4)-N-acetyl-beta-D-glucosaminyl-(1->4)-N-acetyl-beta-D-glucosaminyl)-L-asparaginyl-[protein] + a di-trans,poly-cis-dolichyl diphosphate + H(+) [RHEA:22980]
Member: GDP-Man:Man1GlcNAc2-PP-dolichol alpha-1,3-mannosyltransferase (EC 2.4.1.132); GDP-Man:Man2GlcNAc2-PP-dolichol alpha-1,6-mannosyltransferase (EC 2.4.1.257). Genes: CDV31_004106 (A0A428URY2)
  a beta-D-Man-(1->4)-beta-D-GlcNAc-(1->4)-alpha-D-GlcNAc-diphospho-di-trans,poly-cis-dolichol + GDP-alpha-D-mannose = an alpha-D-Man-(1->3)-beta-D-Man-(1->4)-beta-D-GlcNAc-(1->4)-alpha-D-GlcNAc-diphospho-di-trans,poly-cis-dolichol + GDP + H(+) [RHEA:29515]
  an alpha-D-Man-(1->3)-beta-D-Man-(1->4)-beta-D-GlcNAc-(1->4)-alpha-D-GlcNAc-diphospho-di-trans,poly-cis-dolichol + GDP-alpha-D-mannose = an alpha-D-Man-(1->3)-[alpha-D-Man-(1->6)]-beta-D-Man-(1->4)-beta-D-GlcNAc-(1->4)-alpha-D-GlcNAc-diphospho-di-trans,poly-cis-dolichol + GDP + H(+) [RHEA:29519]
Member: GDP-Man:Man3GlcNAc2-PP-dolichol alpha-1,2-mannosyltransferase (EC 2.4.1.131). Genes: CDV31_013215 (A0A428T4V9)
  an alpha-D-Man-(1->3)-[alpha-D-Man-(1->6)]-beta-D-Man-(1->4)-beta-D-GlcNAc-(1->4)-alpha-D-GlcNAc-diphospho-di-trans,poly-cis-dolichol + 2 GDP-alpha-D-mannose = an alpha-D-Man-(1->2)-alpha-D-Man-(1->2)-alpha-D-Man-(1->3)-[alpha-D-Man-(1->6)]-beta-D-Man-(1->4)-beta-D-GlcNAc-(1->4)-alpha-D-GlcNAc-diphospho-di-trans,poly-cis-dolichol + 2 GDP + 2 H(+) [RHEA:29523]
Member: dolichyl-P-Man:Man5GlcNAc2-PP-dolichol alpha-1,3-mannosyltransferase (EC 2.4.1.258). Genes: CDV31_001836 (A0A428UYP4)
  an alpha-D-Man-(1->2)-alpha-D-Man-(1->2)-alpha-D-Man-(1->3)-[alpha-D-Man-(1->6)]-beta-D-Man-(1->4)-beta-D-GlcNAc-(1->4)-alpha-D-GlcNAc-diphospho-di-trans,poly-cis-dolichol + a di-trans,poly-cis-dolichyl beta-D-mannosyl phosphate = an alpha-D-Man-(1->2)-alpha-D-Man-(1->2)-alpha-D-Man-(1->3)-[alpha-D-Man-(1->3)-alpha-D-Man-(1->6)]-beta-D-Man-(1->4)-beta-D-GlcNAc-(1->4)-alpha-D-GlcNAc-diphospho-di-trans,poly-cis-dolichol + a di-trans,poly-cis-dolichyl phosphate + H(+) [RHEA:29527]
Member: dolichyl-P-Man:Man7GlcNAc2-PP-dolichol alpha-1,6-mannosyltransferase (EC 2.4.1.260). Genes: CDV31_007071 (A0A428U8U1), CDV31_007072 (A0A428U8Y0)
  an alpha-D-Man-(1->2)-alpha-D-Man-(1->2)-alpha-D-Man-(1->3)-[alpha-D-Man-(1->2)-alpha-D-Man-(1->3)-alpha-D-Man-(1->6)]-beta-D-Man-(1->4)-beta-D-GlcNAc-(1->4)-alpha-D-GlcNAc-diphospho-di-trans,poly-cis-dolichol + a di-trans,poly-cis-dolichyl beta-D-mannosyl phosphate = an alpha-D-Man-(1->2)-alpha-D-Man-(1->2)-alpha-D-Man-(1->3)-[alpha-D-Man-(1->2)-alpha-D-Man-(1->3)-[alpha-D-Man-(1->6)]-alpha-D-Man-(1->6)]-beta-D-Man-(1->4)-beta-D-GlcNAc-(1->4)-alpha-D-GlcNAc-diphospho-di-trans,poly-cis-dolichol + a di-trans,poly-cis-dolichyl phosphate + H(+) [RHEA:29535]
Member: dolichyl-P-Glc:Glc2Man9GlcNAc2-PP-dolichol alpha-1,2-glucosyltransferase (EC 2.4.1.256). Genes: CDV31_001852 (A0A428UYX2)
  an alpha-D-Glc-(1->3)-alpha-D-Glc-(1->3)-alpha-D-Man-(1->2)-alpha-D-Man-(1->2)-alpha-D-Man-(1->3)-[alpha-D-Man-(1->2)-alpha-D-Man-(1->3)-[alpha-D-Man-(1->2)-alpha-D-Man-(1->6)]-alpha-D-Man-(1->6)]-beta-D-Man-(1->4)-beta-D-GlcNAc-(1->4)-alpha-D-GlcNAc-diphospho-di-trans,poly-cis-dolichol + a di-trans,poly-cis-dolichyl beta-D-glucosyl phosphate = a alpha-D-Glc-(1->2)-alpha-D-Glc-(1->3)-alpha-D-Glc-(1->3)-alpha-D-Man-(1->2)-alpha-D-Man-(1->2)-alpha-D-Man-(1->3)-[alpha-D-Man-(1->2)-alpha-D-Man-(1->3)-[alpha-D-Man-(1->2)-alpha-D-Man-(1->6)]-alpha-D-Man-(1->6)]-beta-D-Man-(1->4)-beta-D-GlcNAc-(1->4)-alpha-D-GlcNAc-diphospho-di-trans,poly-cis-dolichol + a di-trans,poly-cis-dolichyl phosphate + H(+) [RHEA:29543]
Member: dolichyl-P-Glc:Glc1Man9GlcNAc2-PP-dolichol alpha-1,3-glucosyltransferase (EC 2.4.1.265). Genes: CDV31_011061 (A0A428TJ92)
  an alpha-D-Glc-(1->3)-alpha-D-Man-(1->2)-alpha-D-Man-(1->2)-alpha-D-Man-(1->3)-[alpha-D-Man-(1->2)-alpha-D-Man-(1->3)-[alpha-D-Man-(1->2)-alpha-D-Man-(1->6)]-alpha-D-Man-(1->6)]-beta-D-Man-(1->4)-beta-D-GlcNAc-(1->4)-alpha-D-GlcNAc-diphospho-di-trans,poly-cis-dolichol + a di-trans,poly-cis-dolichyl beta-D-glucosyl phosphate = an alpha-D-Glc-(1->3)-alpha-D-Glc-(1->3)-alpha-D-Man-(1->2)-alpha-D-Man-(1->2)-alpha-D-Man-(1->3)-[alpha-D-Man-(1->2)-alpha-D-Man-(1->3)-[alpha-D-Man-(1->2)-alpha-D-Man-(1->6)]-alpha-D-Man-(1->6)]-beta-D-Man-(1->4)-beta-D-GlcNAc-(1->4)-alpha-D-GlcNAc-diphospho-di-trans,poly-cis-dolichol + a di-trans,poly-cis-dolichyl phosphate + H(+) [RHEA:31307]
Member: ditrans,polycis-polyprenyl diphosphate synthase [(2E,6E)-farnesyl diphosphate specific] (EC 2.5.1.87). Genes: CDV31_011555 (A0A428TG43)
  n isopentenyl diphosphate + (2E,6E)-farnesyl diphosphate = a di-trans,poly-cis-polyprenyl diphosphate + n diphosphate [RHEA:53008]
Member: dolichyl-phosphate-mannose--protein mannosyltransferase (EC 2.4.1.109). Genes: CDV31_007302 (A0A428U7L5)
  a di-trans,poly-cis-dolichyl beta-D-mannosyl phosphate + L-threonyl-[protein] = 3-O-(alpha-D-mannosyl)-L-threonyl-[protein] + a di-trans,poly-cis-dolichyl phosphate + H(+) [RHEA:53396]
  a di-trans,poly-cis-dolichyl beta-D-mannosyl phosphate + L-seryl-[protein] = 3-O-(alpha-D-mannosyl)-L-seryl-[protein] + a di-trans,poly-cis-dolichyl phosphate + H(+) [RHEA:17377]
Member: mannosyl-oligosaccharide 1,2-alpha-mannosidase (EC 3.2.1.113). Genes: CDV31_006087 (A0A428UFB4)
  N(4)-(alpha-D-Man-(1->2)-alpha-D-Man-(1->2)-alpha-D-Man-(1->3)-[alpha-D-Man-(1->2)-alpha-D-Man-(1->3)-[alpha-D-Man-(1->2)-alpha-D-Man-(1->6)]-alpha-D-Man-(1->6)]-beta-D-Man-(1->4)-beta-D-GlcNAc-(1->4)-beta-D-GlcNAc)-L-asparaginyl-[protein] (N-glucan mannose isomer 9A1,2,3B1,2,3) + 4 H2O = N(4)-(alpha-D-Man-(1->3)-[alpha-D-Man-(1->3)-[alpha-D-Man-(1->6)]-alpha-D-Man-(1->6)]-beta-D-Man-(1->4)-beta-D-GlcNAc-(1->4)-beta-D-GlcNAc)-L-asparaginyl-[protein] (N-glucan mannose isomer 5A1,2) + 4 beta-D-mannose [RHEA:56008]
  N(4)-(alpha-D-Man-(1->2)-alpha-D-Man-(1->2)-alpha-D-Man-(1->3)-[alpha-D-Man-(1->3)-[alpha-D-Man-(1->2)-alpha-D-Man-(1->6)]-alpha-D-Man-(1->6)]-beta-D-Man-(1->4)-beta-D-GlcNAc-(1->4)-beta-D-GlcNAc)-L-asparaginyl-[protein] (N-glucan mannose isomer 8A1,2,3B1,3) + 3 H2O = N(4)-(alpha-D-Man-(1->3)-[alpha-D-Man-(1->3)-[alpha-D-Man-(1->6)]-alpha-D-Man-(1->6)]-beta-D-Man-(1->4)-beta-D-GlcNAc-(1->4)-beta-D-GlcNAc)-L-asparaginyl-[protein] (N-glucan mannose isomer 5A1,2) + 3 beta-D-mannose [RHEA:56028]
Member: mannosyl-oligosaccharide 1,2-alpha-mannosidase (EC 3.2.1.113). Genes: CDV31_009404 (A0A428TUU5)
  N(4)-(alpha-D-Man-(1->2)-alpha-D-Man-(1->2)-alpha-D-Man-(1->3)-[alpha-D-Man-(1->3)-[alpha-D-Man-(1->2)-alpha-D-Man-(1->6)]-alpha-D-Man-(1->6)]-beta-D-Man-(1->4)-beta-D-GlcNAc-(1->4)-beta-D-GlcNAc)-L-asparaginyl-[protein] (N-glucan mannose isomer 8A1,2,3B1,3) + 3 H2O = N(4)-(alpha-D-Man-(1->3)-[alpha-D-Man-(1->3)-[alpha-D-Man-(1->6)]-alpha-D-Man-(1->6)]-beta-D-Man-(1->4)-beta-D-GlcNAc-(1->4)-beta-D-GlcNAc)-L-asparaginyl-[protein] (N-glucan mannose isomer 5A1,2) + 3 beta-D-mannose [RHEA:56028]
  N(4)-(alpha-D-Man-(1->2)-alpha-D-Man-(1->2)-alpha-D-Man-(1->3)-[alpha-D-Man-(1->2)-alpha-D-Man-(1->3)-[alpha-D-Man-(1->2)-alpha-D-Man-(1->6)]-alpha-D-Man-(1->6)]-beta-D-Man-(1->4)-beta-D-GlcNAc-(1->4)-beta-D-GlcNAc)-L-asparaginyl-[protein] (N-glucan mannose isomer 9A1,2,3B1,2,3) + 4 H2O = N(4)-(alpha-D-Man-(1->3)-[alpha-D-Man-(1->3)-[alpha-D-Man-(1->6)]-alpha-D-Man-(1->6)]-beta-D-Man-(1->4)-beta-D-GlcNAc-(1->4)-beta-D-GlcNAc)-L-asparaginyl-[protein] (N-glucan mannose isomer 5A1,2) + 4 beta-D-mannose [RHEA:56008]
Member: polyprenal reductase (EC 1.3.1.94). Genes: CDV31_007768 (A0A428U4N5)
  a di-trans,poly-cis-dolichal + NADP(+) = a di-trans,poly-cis-polyprenal + NADPH + H(+) [RHEA:80727]
Other members. Genes: CDV31_015406 (A0A428SPI9), CDV31_014711 (A0A428SUF7), CDV31_014695 (A0A428SUL7), CDV31_014296 (A0A428SXF9), CDV31_013278 (A0A428T4G1), CDV31_010859 (A0A428TKK2), CDV31_010170 (A0A428TPY2), CDV31_007817 (A0A428U4P8), CDV31_006030 (A0A428UFI0), CDV31_005883 (A0A428UGV0), CDV31_005743 (A0A428UH60), CDV31_004381 (A0A428UR76), CDV31_002460 (A0A428UWY7), CDV31_002103 (A0A428UXI3), CDV31_001777 (A0A428UYH5), CDV31_001416 (A0A428UZQ9), CDV31_000176 (A0A428V3N0)
